EMBL GEMs Nitrobacter winogradskyi Nb 255: Amino Acid Metabolism
Organism: Nitrobacter winogradskyi Nb 255
6 reactions and 4 genes.
The model file names no subsystems; reactions are grouped by the subsystem or pathway that their identifiers have in BiGG, VMH, KEGG or MetaCyc, so a group may be only a fragment of its pathway.

1. Citramalate synthase
   Acetyl-CoA + H2O + Pyruvate => CoA + H+ + Citramalate  (cytosol)
   Genes: WP_011314522.1

2. Citramalate dehydratase
   Citramalate <=> H2O + Citraconate  (cytosol)

3. 3-methylmalate hydratase, EC 4.2.1.35
   H2O + Citraconate <=> D-erythro-3-Methylmalate  (cytosol)

4. 3-methylmalate dehydrogenase, EC 1.1.1
   NAD+ + D-erythro-3-Methylmalate => H+ + NADH + 2-methyl-3-oxosuccinate  (cytosol)
   Genes: WP_011315993.1

5. 2-methyl-3-oxosuccinate decarboxylation, EC 4.1.1.3
   H+ + 2-methyl-3-oxosuccinate => 2-Oxobutanoate + CO2  (cytosol)
   Genes: none (spontaneous)

6. Ornithine transacetylase, EC 2.3.1.35
   N2-Acetyl-L-ornithine + L-Glutamate <=> N-Acetyl-L-glutamate + Ornithine  (cytosol)
   Genes: WP_011313719.1 or WP_011315483.1